Protein lipoylation via exogenous pathway in Sphenodon punctatus

Class: Protein modification. Proteins placed by automatic annotation (unreviewed entries).

Sub-pathway: protein N(6)-(lipoyl)lysine from lipoate
Step 2 of 2: lipoyl amidotransferase (EC 2.3.1.200). Genes: ENSSPUG00000009326.1 (A0A8D0GWA1)
  N(6)-[(R)-lipoyl]-L-lysyl-[glycine-cleavage complex H protein] + L-lysyl-[lipoyl-carrier protein] = L-lysyl-[glycine-cleavage complex H protein] + N(6)-[(R)-lipoyl]-L-lysyl-[lipoyl-carrier protein] [RHEA:16413]
  (R)-lipoyl-5'-AMP + L-lysyl-[lipoyl-carrier protein] = N(6)-[(R)-lipoyl]-L-lysyl-[lipoyl-carrier protein] + AMP + 2 H(+) [RHEA:20473]
